Organism: Oryza sativa Kitaake
Source: MapMan bin assignment (PLAZA 5.0)

Genes assigned to this bin (1):
- OsKitaake09g167900

MapMan bin: Lipid metabolism > glycerolipid biosynthesis > cardiolipin > cardiolipin deacylase
Identifier: 5.2.8.2
Parent bin: Lipid metabolism > glycerolipid biosynthesis > cardiolipin
